A KEGG organism pathway
Organism: Prionailurus bengalensis (leopard cat) (Eukaryotes > Animals > Mammals > Carnivora)
Derived from the reference map by orthology, which does not show that the pathway is active here.

## Reaction sequence 1
(1) L-Ornithine <=> L-Glutamate 5-semialdehyde. L-Ornithine + 2-Oxoglutarate <=> L-Glutamate 5-semialdehyde + L-Glutamate (R00667, EC 2.6.1.13). Catalysed by ornithine--oxo-acid transaminase: OAT (122493351).
(2) L-Glutamate 5-semialdehyde <=> (S)-1-Pyrroline-5-carboxylate. L-Glutamate 5-semialdehyde <=> (S)-1-Pyrroline-5-carboxylate + H2O (R03314). Non-enzymatic.
(3) (S)-1-Pyrroline-5-carboxylate <=> L-Proline. L-Proline + NAD+ <=> (S)-1-Pyrroline-5-carboxylate + NADH + H+ (R01248, EC 1.5.1.2). Catalysed by pyrroline-5-carboxylate reductase: PYCR2 (122475655), PYCR1 (122485964), PYCR3 (122495898). Alternatively: L-Proline + NADP+ <=> (S)-1-Pyrroline-5-carboxylate + NADPH + H+ (R01251, EC 1.5.1.2). Catalysed by pyrroline-5-carboxylate reductase: PYCR2, PYCR1, PYCR3.
(4) L-Proline => (S)-1-Pyrroline-5-carboxylate. L-Proline + Quinone <=> (S)-1-Pyrroline-5-carboxylate + Hydroquinone (R01253, EC 1.5.5.2). Catalysed by proline dehydrogenase: 122471010.

## Reaction sequence 2
(1) L-Arginine <=> Guanidinoacetate. L-Arginine + Glycine <=> L-Ornithine + Guanidinoacetate (R00565, EC 2.1.4.1). Catalysed by glycine amidinotransferase: GATM (122468693).
(2) Guanidinoacetate => Creatine. S-Adenosyl-L-methionine + Guanidinoacetate <=> S-Adenosyl-L-homocysteine + Creatine (R01883, EC 2.1.1.2). Catalysed by guanidinoacetate N-methyltransferase: GAMT (122488598).
(3) Creatine => Phosphocreatine. ATP + Creatine <=> ADP + Phosphocreatine (R01881, EC 2.7.3.2). Catalysed by creatine kinase: 122468727, CKB (122469588), CKMT2 (122490466); creatine kinase M-type: CKM (122493890).
(4) Phosphocreatine => Creatinine. Phosphocreatine <=> Creatinine + Orthophosphate (R07420). Non-enzymatic.

## Reaction sequence 3
(1) L-Glutamate => L-Glutamyl 5-phosphate. ATP + L-Glutamate <=> ADP + L-Glutamyl 5-phosphate (R00239, EC 2.7.2.11). Catalysed by delta-1-pyrroline-5-carboxylate synthetase: ALDH18A1 (122493061).
(2) L-Glutamyl 5-phosphate => L-Glutamate 5-semialdehyde. L-Glutamate 5-semialdehyde + Orthophosphate + NADP+ <=> L-Glutamyl 5-phosphate + NADPH + H+ (R03313, EC 1.2.1.41). Catalysed by delta-1-pyrroline-5-carboxylate synthetase: ALDH18A1.
(3) L-Glutamate 5-semialdehyde <=> (S)-1-Pyrroline-5-carboxylate. L-Glutamate 5-semialdehyde <=> (S)-1-Pyrroline-5-carboxylate + H2O (R03314). Non-enzymatic.
(4) (S)-1-Pyrroline-5-carboxylate <=> L-Proline. Reaction R01251 (PYCR2, PYCR1, PYCR3), as in step 3 of reaction sequence 1.

## Reaction sequence 4
(1) L-Arginine => L-Ornithine. L-Arginine + H2O <=> L-Ornithine + Urea (R00551, EC 3.5.3.1). Catalysed by arginase: ARG2 (122469246), ARG1 (122489987).
(2) L-Ornithine => Putrescine. L-Ornithine <=> Putrescine + CO2 (R00670, EC 4.1.1.17). Catalysed by ornithine decarboxylase: 122479378, ODC1 (122497470).

## Reaction sequence 5 (genes listed for only part of it)
(1) Putrescine => N-Acetylputrescine. Reaction R01156. No gene is listed for this step.
(2) N-Acetylputrescine => N4-Acetylaminobutanal. N-Acetylputrescine + H2O + Oxygen <=> N4-Acetylaminobutanal + Ammonia + Hydrogen peroxide (R04025, EC 1.4.3.4). Catalysed by monoamine oxidase: MAOA (122477722), MAOB (122477838).
(3) N4-Acetylaminobutanal => 4-Acetamidobutanoate. N4-Acetylaminobutanal + NAD+ + H2O <=> 4-Acetamidobutanoate + NADH + H+ (R05050, EC 1.2.1.3). Catalysed by aldehyde dehydrogenase (NAD+): ALDH2 (122470228), ALDH1B1 (122474487), ALDH3A2 (122485018), ALDH16A1 (122494819); aldehyde dehydrogenase family 9 member A1: ALDH9A1 (122476213); aldehyde dehydrogenase family 7 member A1: ALDH7A1 (122486911).
(4) 4-Acetamidobutanoate => 4-Aminobutanoate. Reaction R01987. No gene is listed for this step.

## Reaction sequence 6 (genes listed for only part of it)
(1) L-Arginine => Agmatine. L-Arginine <=> Agmatine + CO2 (R00566, EC 4.1.1.19). Catalysed by arginine decarboxylase: AZIN2 (122482121).
(2) Agmatine => Putrescine. Reaction R01157. No gene is listed for this step.
(3) New starting compound: S-Adenosyl-L-methionine => S-Adenosylmethioninamine. S-Adenosyl-L-methionine + H+ <=> S-Adenosylmethioninamine + CO2 (R00178, EC 4.1.1.50). Catalysed by S-adenosylmethionine decarboxylase: 122482167, AMD1 (122489867).
(4) S-Adenosylmethioninamine + Putrescine => Spermidine. S-Adenosylmethioninamine + Putrescine <=> 5'-Methylthioadenosine + Spermidine (R01920, EC 2.5.1.16). Catalysed by spermidine synthase: SRM (122479918).

## Further reactions
  L-Glutamate 5-semialdehyde => L-Glutamate. L-Glutamate 5-semialdehyde + NADP+ + H2O <=> L-Glutamate + NADPH + H+ (R13148, EC 1.2.1.88). Catalysed by 1-pyrroline-5-carboxylate dehydrogenase: ALDH4A1 (122480007).
  L-Arginine => N(omega)-Hydroxyarginine. L-Arginine + Oxygen + NADPH + H+ <=> N(omega)-Hydroxyarginine + NADP+ + H2O (R00558, EC 1.14.13.39). Catalysed by nitric-oxide synthase, brain: NOS1 (122470274); nitric-oxide synthase, inducible: NOS2 (122485185); nitric-oxide synthase, endothelial: NOS3 (122488527).
  N(omega)-Hydroxyarginine => Nitric oxide. NADPH + 2 N(omega)-Hydroxyarginine + 2 Oxygen + H+ <=> NADP+ + 2 Nitric oxide + 2 L-Citrulline + 2 H2O (R00111, EC 1.14.13.39). Catalysed by nitric-oxide synthase, brain: NOS1; nitric-oxide synthase, inducible: NOS2; nitric-oxide synthase, endothelial: NOS3.
  4-Guanidinobutanoate <=> 4-Aminobutanoate. 4-Guanidinobutanoate + H2O <=> 4-Aminobutanoate + Urea (R01990, EC 3.5.3.7). Catalysed by taurocyamine/4-guanidinobutanoate/3-guanidinopropanoate hydrolase: AGMAT (122479965).
  4-Aminobutanoate => 4-Guanidinobutanoate. L-Arginine + 4-Aminobutanoate <=> L-Ornithine + 4-Guanidinobutanoate (R01989, EC 2.1.4.1). Catalysed by glycine amidinotransferase: GATM.
  4-Aminobutanoate <=> Homocarnosine. ATP + L-Histidine + 4-Aminobutanoate <=> ADP + Orthophosphate + Homocarnosine (R01991, EC 6.3.2.11). Catalysed by carnosine synthase: CARNS1 (122484050).
  4-Aminobutanoate => Homocarnosine. Homocarnosine + H2O <=> 4-Aminobutanoate + L-Histidine (R01992, EC 3.4.13.18, 3.4.13.20). Catalysed by beta-Ala-His dipeptidase: CNDP1 (122470869); cytosolic nonspecific dipeptidase: CNDP2 (122470868).
  Putrescine => 4-Aminobutyraldehyde. Putrescine + Oxygen + H2O <=> 4-Aminobutyraldehyde + Ammonia + Hydrogen peroxide (R01151, EC 1.4.3.22). Catalysed by diamine oxidase: AOC1 (122488525).
  4-Aminobutyraldehyde => 4-Aminobutanoate. 4-Aminobutyraldehyde + NADP+ + H2O <=> 4-Aminobutanoate + NADPH + H+ (R01986, EC 1.2.1.3). Catalysed by aldehyde dehydrogenase (NAD+): ALDH2, ALDH1B1, ALDH3A2, ALDH16A1; aldehyde dehydrogenase family 9 member A1: ALDH9A1; aldehyde dehydrogenase family 7 member A1: ALDH7A1.
  4-Aminobutyraldehyde => 4-Aminobutanoate. 4-Aminobutyraldehyde + NAD+ + H2O <=> 4-Aminobutanoate + NADH + H+ (R02549, EC 1.2.1.3). Catalysed by aldehyde dehydrogenase (NAD+): ALDH2, ALDH1B1, ALDH3A2, ALDH16A1; aldehyde dehydrogenase family 9 member A1: ALDH9A1; aldehyde dehydrogenase family 7 member A1: ALDH7A1.
  Putrescine => N-Acetylputrescine. Acetyl-CoA + Putrescine <=> CoA + N-Acetylputrescine (R01154, EC 2.3.1.57). Catalysed by diamine N-acetyltransferase: SAT1 (122476752), SAT2 (122484903), 122497136.
  S-Adenosylmethioninamine + Spermidine => Spermine. S-Adenosylmethioninamine + Spermidine <=> 5'-Methylthioadenosine + Spermine (R02869, EC 2.5.1.22). Catalysed by spermine synthase: SMS (122477248).
  Spermine => Spermidine. Spermine + Oxygen + H2O <=> Spermidine + 3-Aminopropanal + Hydrogen peroxide (R09076, EC 1.5.3.16). Catalysed by spermine oxidase: SMOX (122496528).
  L-Glutamate 5-semialdehyde => L-Glutamate. L-Glutamate 5-semialdehyde + NAD+ + H2O <=> L-Glutamate + NADH + H+ (R00245, EC 1.2.1.88). Catalysed by 1-pyrroline-5-carboxylate dehydrogenase: ALDH4A1.
  (S)-1-Pyrroline-5-carboxylate => L-Glutamate. (S)-1-Pyrroline-5-carboxylate + NAD+ + 2 H2O <=> L-Glutamate + NADH + H+ (R00707, EC 1.2.1.88). Catalysed by 1-pyrroline-5-carboxylate dehydrogenase: ALDH4A1.
  L-Proline => Hydroxyproline. L-Proline + 2-Oxoglutarate + Oxygen <=> Hydroxyproline + Succinate + CO2 (R01252, EC 1.14.11.2). Catalysed by prolyl 4-hydroxylase: P4HA3 (122483348), P4HA2 (122487134), P4HA1 (122492879).
  Hydroxyproline => L-1-Pyrroline-3-hydroxy-5-carboxylate. Hydroxyproline + Quinone <=> L-1-Pyrroline-3-hydroxy-5-carboxylate + Hydroquinone (R03295, EC 1.5.5.3). Catalysed by hydroxyproline dehydrogenase: PRODH2 (122495009).
  L-1-Pyrroline-3-hydroxy-5-carboxylate => Hydroxyproline. Hydroxyproline + NAD+ <=> L-1-Pyrroline-3-hydroxy-5-carboxylate + NADH + H+ (R03291, EC 1.5.1.2). Catalysed by pyrroline-5-carboxylate reductase: PYCR2, PYCR1, PYCR3.
  L-1-Pyrroline-3-hydroxy-5-carboxylate => Hydroxyproline. Hydroxyproline + NADP+ <=> L-1-Pyrroline-3-hydroxy-5-carboxylate + NADPH + H+ (R03293, EC 1.5.1.2). Catalysed by pyrroline-5-carboxylate reductase: PYCR2, PYCR1, PYCR3.
  L-4-Hydroxyglutamate semialdehyde => L-erythro-4-Hydroxyglutamate. L-erythro-4-Hydroxyglutamate + NADH + H+ <=> L-4-Hydroxyglutamate semialdehyde + NAD+ + H2O (R05051, EC 1.2.1.88). Catalysed by 1-pyrroline-5-carboxylate dehydrogenase: ALDH4A1.
  L-erythro-4-Hydroxyglutamate => (4R)-4-Hydroxy-2-oxoglutarate. L-erythro-4-Hydroxyglutamate + 2-Oxoglutarate <=> (4R)-4-Hydroxy-2-oxoglutarate + L-Glutamate (R05052, EC 2.6.1.1). Catalysed by aspartate aminotransferase, cytoplasmic: GOT1L1 (122473637), GOT1 (122493121); aspartate aminotransferase, mitochondrial: GOT2 (122494285).
  (4R)-4-Hydroxy-2-oxoglutarate => Glyoxylate + Pyruvate. (4R)-4-Hydroxy-2-oxoglutarate <=> Pyruvate + Glyoxylate (R00471, EC 4.1.3.16). Catalysed by 4-hydroxy-2-oxoglutarate aldolase: HOGA1 (122493090).
  L-1-Pyrroline-3-hydroxy-5-carboxylate => L-erythro-4-Hydroxyglutamate. L-1-Pyrroline-3-hydroxy-5-carboxylate + NAD+ + 2 H2O <=> L-erythro-4-Hydroxyglutamate + NADH + H+ (R04444, EC 1.2.1.88). Catalysed by 1-pyrroline-5-carboxylate dehydrogenase: ALDH4A1.
  L-1-Pyrroline-3-hydroxy-5-carboxylate => L-erythro-4-Hydroxyglutamate. L-1-Pyrroline-3-hydroxy-5-carboxylate + NADP+ + 2 H2O <=> L-erythro-4-Hydroxyglutamate + NADPH + H+ (R04445, EC 1.2.1.88). Catalysed by 1-pyrroline-5-carboxylate dehydrogenase: ALDH4A1.
  D-Proline => 1-Pyrroline-2-carboxylate. D-Proline + Oxygen <=> 1-Pyrroline-2-carboxylate + Hydrogen peroxide (R02894, EC 1.4.3.3). Catalysed by D-amino-acid oxidase: DAO (122470339).
  Peptide => L-Proline. Peptide + H2O <=> L-Proline + Peptide (R00135, EC 3.4.11.5). Catalysed by cytosol aminopeptidase: LAP3 (122479009).
  trans-3-Hydroxy-L-proline => 1-Pyrroline-2-carboxylate. trans-3-Hydroxy-L-proline <=> 1-Pyrroline-2-carboxylate + H2O (R04374, EC 4.2.1.77). Catalysed by trans-L-3-hydroxyproline dehydratase: L3HYPDH (122469162).

This pathway is Arginine and proline metabolism - Prionailurus bengalensis (leopard cat).
KEGG pathway pbg00330
Class: Metabolism > Amino acid metabolism

## Modules complete in this genome
  Polyamine biosynthesis, arginine => ornithine => putrescine (M00134)
  GABA biosynthesis, eukaryotes, putrescine => GABA (M00135)
  Creatine pathway (M00047)
  Proline biosynthesis, glutamate => proline (M00015)
  Proline degradation, proline => glutamate (M00970)
  Proline metabolism (M00972)
